Retinol metabolism in Aquila chrysaetos chrysaetos

Class: Cofactor metabolism. Proteins placed by automatic annotation (unreviewed entries).

Member: NADP-retinol dehydrogenase (EC 1.1.1.300). Genes: RDH10 (A0A663E4G9)
  all-trans-retinol + NADP(+) = all-trans-retinal + NADPH + H(+) [RHEA:25033]
